Organism: Ananas comosus
Source: MapMan bin assignment (PLAZA 5.0)

Genes assigned to this bin (1):
- LOC109719884 (uncharacterized LOC109719884)

MapMan bin: Chromatin organisation > nucleosome remodeling > SWI/SNF chromatin remodeling complexes > BAF-type modules > component BCL7B
Identifier: 12.4.1.2.3
Parent bin: Chromatin organisation > nucleosome remodeling > SWI/SNF chromatin remodeling complexes > BAF-type modules
